Pathway: Pentose and glucuronate interconversions - Methylovirgula sp. HY1
KEGG pathway mehy00040
Organism: Methylovirgula sp. HY1 (Prokaryotes > Bacteria > Alphaproteobacteria > Methylovirgula)
Genes are placed on KEGG's reference pathway by orthology. The organism may not use every step.
Only part of this genome's gene assignments is listed here.
Class: Metabolism > Carbohydrate metabolism

## Reactions
  UDP-glucose <=> UDP-glucuronate. UDP-glucose + H2O + 2 NAD+ <=> UDP-glucuronate + 2 NADH + 2 H+ (R00286, EC 1.1.1.22). Catalysed by UDPglucose 6-dehydrogenase: rkpK (MHY1_03000).
  D-Glucose 1-phosphate => UDP-glucose. UTP + D-Glucose 1-phosphate <=> Diphosphate + UDP-glucose (R00289, EC 2.7.7.9). Catalysed by UTP--glucose-1-phosphate uridylyltransferase: gtaB (MHY1_01669).
